Oscillatoria_sp__PCC_6506__Oscillatoria_sp__PCC_9029_net_KBase_model (jackmeersman/ComputationalBiologyResearch): Biotin metabolism
Organism: Kamptonema sp. PCC 6506
5 reactions and 4 genes.
The model file names no subsystems; reactions are grouped by the subsystem or pathway that their identifiers have in BiGG, VMH, KEGG or MetaCyc, so a group may be only a fragment of its pathway.

reaction | equation | compartment | EC | gene rule | PMID
Biotinyl-5'-AMP:apo-[carboxylase] ligase (AMP-forming) | Biotinyl-5-AMP + Apo-[carboxylase] <=> AMP + H+ + Holo-[carboxylase] | cytosol_0 | 6.3.4.10, 6.3.4.11, 6.3.4.15 | kb|g.595.peg.4227 | -
Biotin:CoA ligase (AMP-forming) | PPi + Biotinyl-5-AMP => ATP + BIOT | cytosol_0 | 6.2.1.11, 6.3.4.10, 6.3.4.11 | kb|g.595.peg.4227 | -
6 Carboxyhexanoyl CoA L alanine C carboxyhexanoyltransferase decarboxylating | L-Alanine + H+ + Pimeloyl-CoA => CoA + CO2 + 8-Amino-7-oxononanoate | cytosol_0 | 2.3.1.47 | kb|g.595.peg.4252 | -
S-Adenosyl-L-methionine:8-amino-7-oxononanoate aminotransferase | S-Adenosyl-L-methionine + 8-Amino-7-oxononanoate <=> 7-8-Diaminononanoate + S-Adenosyl-4-methylthio-2-oxobutanoate | cytosol_0 | 2.6.1.62 | kb|g.595.peg.5537 | -
7,8-Diaminononanoate:carbon-dioxide cyclo-ligase | ATP + CO2 + 7-8-Diaminononanoate => ADP + Phosphate + 3 H+ + Dethiobiotin | cytosol_0 | 6.3.3.3 | kb|g.595.peg.2547 | -

Genes: kb|g.595.peg.4227, kb|g.595.peg.5537, kb|g.595.peg.2547, kb|g.595.peg.4252